Organism: Mastigocoleus testarum BC008. Proteins placed by automatic annotation (unreviewed entries).

Sub-pathway: FAD from FMN
Step 1 of 1: FAD synthase (EC 2.7.7.2); riboflavin kinase (EC 2.7.1.26). Genes: BC008_28940 (A0A0V7ZRU0)
  FMN + ATP + H(+) = FAD + diphosphate [RHEA:17237]
  riboflavin + ATP = FMN + ADP + H(+) [RHEA:14357]

Pathway: FAD biosynthesis (cofactor biosynthesis) in Mastigocoleus testarum BC008.
